Pathway: Styrene degradation - Candidatus Planktophila limnetica
KEGG pathway plim00643
Organism: Candidatus Planktophila limnetica (Prokaryotes > Bacteria > Actinomycetota > Planktophila)
Genes are placed on KEGG's reference pathway by orthology. The organism may not use every step.
Class: Metabolism > Xenobiotics biodegradation and metabolism

## Reactions
* Acrylamide => Acrylic acid. Acrylic acid + Ammonia <=> Acrylamide + H2O (R05551, EC 3.5.1.4). Catalysed by amidase: PHILAsVB114_04820, PHILAsVB114_04825.
* 2-Phenylacetamide => Phenylacetic acid. 2-Phenylacetamide + H2O <=> Phenylacetic acid + Ammonia (R02540, EC 3.5.1.4). Catalysed by amidase: PHILAsVB114_04820, PHILAsVB114_04825.
